A KEGG organism pathway
Organism: Leptotrichia mesophila (Prokaryotes > Bacteria > Fusobacteriota > Leptotrichia)
Projected from a reference pathway through KEGG orthologs, so not all of it need apply to this organism.
Only part of this genome's gene assignments is listed here.

Reaction sequence 1 (genes listed for only part of it)
(1) Malonyl-[acyl-carrier protein] => Malonyl-[acp] methyl ester. Reaction R09543.
(2) Malonyl-[acp] methyl ester => 3-Ketoglutaryl-[acp] methyl ester. Malonyl-[acp] methyl ester + Malonyl-[acyl-carrier protein] <=> 3-Ketoglutaryl-[acp] methyl ester + CO2 + Acyl-carrier protein (R10115, EC 2.3.1.179). Catalysed by 3-oxoacyl-[acyl-carrier-protein] synthase II: fabF (AB8B23_08505).
(3) 3-Ketoglutaryl-[acp] methyl ester => 3-Hydroxyglutaryl-[acp] methyl ester. 3-Ketoglutaryl-[acp] methyl ester + NADPH + H+ <=> 3-Hydroxyglutaryl-[acp] methyl ester + NADP+ (R10116, EC 1.1.1.100). Catalysed by 3-oxoacyl-[acyl-carrier protein] reductase: fabG (AB8B23_10000).
(4) 3-Hydroxyglutaryl-[acp] methyl ester => Enoylglutaryl-[acp] methyl ester. 3-Hydroxyglutaryl-[acp] methyl ester <=> Enoylglutaryl-[acp] methyl ester + H2O (R10117, EC 4.2.1.59). Catalysed by 3-hydroxyacyl-[acyl-carrier-protein] dehydratase: fabZ (AB8B23_06375).
(5) Enoylglutaryl-[acp] methyl ester => Glutaryl-[acp] methyl ester. Reaction R10118.
(6) Glutaryl-[acp] methyl ester => 3-Ketopimeloyl-[acp] methyl ester. Glutaryl-[acp] methyl ester + Malonyl-[acyl-carrier protein] <=> 3-Ketopimeloyl-[acp] methyl ester + CO2 + Acyl-carrier protein (R10119, EC 2.3.1.179). Catalysed by 3-oxoacyl-[acyl-carrier-protein] synthase II: fabF.
(7) 3-Ketopimeloyl-[acp] methyl ester => 3-Hydroxypimeloyl-[acp] methyl ester. 3-Ketopimeloyl-[acp] methyl ester + NADPH + H+ <=> 3-Hydroxypimeloyl-[acp] methyl ester + NADP+ (R10120, EC 1.1.1.100). Catalysed by 3-oxoacyl-[acyl-carrier protein] reductase: fabG.
(8) 3-Hydroxypimeloyl-[acp] methyl ester => Enoylpimeloyl-[acp] methyl ester. 3-Hydroxypimeloyl-[acp] methyl ester <=> Enoylpimeloyl-[acp] methyl ester + H2O (R10121, EC 4.2.1.59). Catalysed by 3-hydroxyacyl-[acyl-carrier-protein] dehydratase: fabZ.
(9) Enoylpimeloyl-[acp] methyl ester => Pimeloyl-[acyl-carrier protein] methyl ester. Reaction R10122.
(10) Pimeloyl-[acyl-carrier protein] methyl ester => Pimeloyl-[acyl-carrier protein]. Reaction R09725.

Name of this pathway: Biotin metabolism - Leptotrichia mesophila
KEGG pathway lmes00780
Class: Metabolism > Metabolism of cofactors and vitamins

Biotin (vitamin H or vitamin B7) is the essential cofactor of biotin-dependent carboxylases, such as pyruvate carboxylase and acetyl-CoA carboxylase. Mammals cannot synthesize biotin, while in bacteria, fungi, and plants it is synthesized from pimelate thioester through different pathways. In E. coli and many organisms, pimelate thioester is derived from malonyl-ACP. The pathway starts with the methylation to malonyl-ACP methyl ester, followed by the fatty acid chain elongation cycle to form pimeloyl-ACP methyl ester, which is then demethylated to form pimeloyl-ACP. Pimeloyl-ACP is converted to biotin through the final four steps in the biotin bicyclic ring assembly, which are conserved among biotin-producing organisms. In B. subtilis, biotin is derived from pimeloyl-ACP formed by oxidative cleavage of long-chain acyl-ACPs. Some bacteria synthesize biotin from pimeloyl-CoA derived from pimelate. Biotin is covalently attached to biotin-dependent carboxylase by biotin protein ligase, also known as holocarboxylase synthase in mammals, to form an active holocarboxylase. After degradation of the biotinylated carboxylase into biocytin, it is further degraded by biotinidase to release free biotin, which is recycled in holocarboxylase synthesis. Biotin is catabolized by beta-oxidation of the valeric acid side chain or oxidation of sulfur in the heterocyclic ring.
